Organism: Devosia insulae DS-56. Proteins placed by automatic annotation (unreviewed entries).

Other members. Genes: efp (VW23_008770, A0A1E5XWQ6)

Pathway: polypeptide chain elongation (protein biosynthesis) in Devosia insulae DS-56.
